Cxcl10
Organism: Mus musculus (translated from human by orthology)
Identifier: P17515
Protein name: C-X-C motif chemokine 10

Regulation collected from pathway and interaction resources:
1. Irf3 (Interferon regulatory factor 3) activates Cxcl10 [SPIKE, Wang; PMID 12354379]
2. Signalling regulators without a cited paper, each inhibits Cxcl10: Ccl21a, Ccl21b [Wang]
3. Signalling regulators without a cited paper, each activates Cxcl10: Hmox1, Ifng, Il17f, Il1b, Osm, Tnf [Wang]; Stat1 [SPIKE, Wang]
4. Rela (Transcription factor p65) induces transcription of Cxcl10 [CytReg, ExTRI, KEGG, NTNU.Curated, RegNetwork, TRED, TRRUST, DoRothEA confidence A; PMID 10756005, 15226358, 16253303, 16818736, 16982926, 17449583, 19342664, 19479051, 19929594, 20164184, 20833730, 21249144, 22030901, 23740952, 23932714, 24257594, 24701034, 25199798]
5. Stat1 activates (majority of sources) or inhibits Cxcl10 [ARACNe-GTEx, CytReg, DoRothEA-A, ExTRI, GEREDB, KEGG, NTNU.Curated, ORegAnno, PAZAR, TRRUST, DoRothEA confidence A; PMID 12754213, 15006601, 17558387, 19136629, 19479051, 20585034, 20833730, 22022583, 23153456, 23740952, 24127910, 25199798, 28262979, 9690917, 9858321]
6. Nfkb1 (Nuclear factor NF-kappa-B p105 subunit) induces transcription of Cxcl10 [CytReg, ExTRI, GEREDB, KEGG, RegNetwork, TRED, TRRUST, DoRothEA confidence A; PMID 10756005, 16253303, 16818736, 16982926, 17274000, 19342664, 19479051, 19929594, 20164184, 20579762, 21249144, 24701034, 24257594]
7. Irf1 (Interferon regulatory factor 1) induces transcription of Cxcl10 [ARACNe-GTEx, CytReg, ExTRI, TRRUST, DoRothEA confidence A; PMID 16253303, 17167270, 19342664, 19541350, 19880820, 19929594, 24127910, 24130180, 27551049, 9794404, 9858321]
8. Irf3 (Interferon regulatory factor 3) induces transcription of Cxcl10 [CytReg, ExTRI, GEREDB, KEGG, TRRUST, DoRothEA confidence A; PMID 12821121, 16253303, 16490936, 18691624, 19541850, 20483755, 23405030, 24257594]
9. Irf7 (Interferon regulatory factor 7) induces transcription of Cxcl10 [CytReg, HOCOMOCO, KEGG, TRRUST, DoRothEA confidence A; PMID 16253303, 20483755, 23405030, 24701034]
10. Jun (Transcription factor Jun) induces transcription of Cxcl10 [CytReg, ExTRI; PMID 19299558, 23250032]
11. Ddit3 (DDIT3 upstream open reading frame protein) induces transcription of Cxcl10 [ExTRI, NTNU.Curated; PMID 22653339]
12. Ddit3 (DNA damage-inducible transcript 3 protein) induces transcription of Cxcl10 [ExTRI, NTNU.Curated; PMID 22653339]
13. Irf2 (Interferon regulatory factor 2) induces transcription of Cxcl10 [CytReg; PMID 17167270]
14. Irf5 (Interferon regulatory factor 5) induces transcription of Cxcl10 [CytReg; PMID 12138184]
15. Irf9 induces transcription of Cxcl10 [ARACNe-GTEx, ExTRI, KEGG, NTNU.Curated, DoRothEA confidence D; PMID 9794404]
16. Irx2 (Iroquois-class homeodomain protein IRX-2) represses transcription of Cxcl10 [GOA, SIGNOR; PMID 26560478]
17. Klf4 (Krueppel-like factor 4) represses transcription of Cxcl10 [ExTRI, GEREDB, NTNU.Curated; PMID 20519630]
18. Rel induces transcription of Cxcl10 [ExTRI, NTNU.Curated; PMID 18715197]
19. Binding partners, no direction known: Cebpb [KEGG]; Cxcl10 [HINT, HPRD; PMID 12737818]; Fos [KEGG]; Vcan [HPRD, InnateDB; PMID 11083865]